UMP biosynthesis via de novo pathway in Motacilla alba

Class: Pyrimidine metabolism. Proteins placed by automatic annotation (unreviewed entries).

Sub-pathway: orotate from (S)-dihydroorotate (quinone route)
Step 1 of 1: dihydroorotate dehydrogenase (quinone) (EC 1.3.5.2). Genes: Dhodh (MOTALB_R14118, A0A7K5C5T5)
  (S)-dihydroorotate + a quinone = orotate + a quinol [RHEA:30187]

Sub-pathway: UMP from orotate
Step 2 of 2: orotidine-5'-phosphate decarboxylase (EC 4.1.1.23); orotate phosphoribosyltransferase (EC 2.4.2.10). Genes: Umps (MOTALB_R06689, A0A7K5CBP2)
  orotidine 5'-phosphate + H(+) = UMP + CO2 [RHEA:11596]
  orotidine 5'-phosphate + diphosphate = orotate + 5-phospho-alpha-D-ribose 1-diphosphate [RHEA:10380]
